Purine nucleoside salvage in Eudyptes filholi

Class: Purine metabolism. Proteins placed by automatic annotation (unreviewed entries).

Member: purine-nucleoside phosphorylase (EC 2.4.2.1). Genes: PNP (FQV13_0006068, A0A8K0BX40)
  inosine + phosphate = alpha-D-ribose 1-phosphate + hypoxanthine [RHEA:27646]
  guanosine + phosphate = alpha-D-ribose 1-phosphate + guanine [RHEA:13233]
  2'-deoxyguanosine + phosphate = 2-deoxy-alpha-D-ribose 1-phosphate + guanine [RHEA:27738]
  2'-deoxyinosine + phosphate = 2-deoxy-alpha-D-ribose 1-phosphate + hypoxanthine [RHEA:27750]
